One subsystem of EMBL GEMs Bartonella senegalensis OS02, a genome-scale metabolic model of Bartonella senegalensis OS02: 3 reactions and 2 genes.
The model file names no subsystems; reactions are grouped by the subsystem or pathway that their identifiers have in BiGG, VMH, KEGG or MetaCyc, so a group may be only a fragment of its pathway.

reaction | equation | compartment | EC | gene rule | PMID
HSDx | L-Homoserine + NAD+ <=> L-Aspartate 4-semialdehyde + H+ + NADH | cytosol | 1.1.1.3 | WP_019221679.1 | -
L-allo-Threonine Aldolase | L-Allo-threonine => Acetaldehyde + Glycine | cytosol | 4.1.2.5 | WP_019221996.1 | -
Threonine aldolase | L-Threonine => Acetaldehyde + Glycine | cytosol | 4.1.2.5 | WP_019221996.1 | -

Genes: WP_019221679.1, WP_019221996.1

Subsystem: Glycine, serine, alanine, and threonine metabolism